1-deoxy-D-xylulose 5-phosphate biosynthesis in Cutibacterium granulosum DSM 20700

Class: Metabolic intermediate biosynthesis. Proteins placed by automatic annotation (unreviewed entries).

Sub-pathway: 1-deoxy-D-xylulose 5-phosphate from D-glyceraldehyde 3-phosphate and pyruvate
Step 1 of 1: 1-deoxy-D-xylulose-5-phosphate synthase (EC 2.2.1.7). Genes: dxs (H641_01191, U1FGB3)
  D-glyceraldehyde 3-phosphate + pyruvate + H(+) = 1-deoxy-D-xylulose 5-phosphate + CO2 [RHEA:12605]
